Nitrate reduction (denitrification) in Rhodovulum steppense

Class: Nitrogen metabolism. Proteins placed by automatic annotation (unreviewed entries).

Sub-pathway: dinitrogen from nitrate
Step 4 of 4: nitrous-oxide reductase (EC 1.7.2.4). Genes: nosZ (EV216_107119, A0A4R1YWL6)
  N2 + 2 Fe(III)-[cytochrome c] + H2O = nitrous oxide + 2 Fe(II)-[cytochrome c] + 2 H(+) [RHEA:43108]
